cardiolipin biosynthesis II

Organism: Brachypodium distachyon
Source: BrachypodiumCyc table of 20230103 (computationally predicted pathway/genome database)

Reaction steps:
1. a CDP-diacylglycerol + sn-glycerol 3-phosphate => CMP + a phosphatidylglycerophosphate + H+ (EC 2.7.8.5; PHOSPHAGLYPSYN-RXN)
   enzyme: phosphatidylglycerophosphate synthase, encoded by Bradi2g52187
2. a phosphatidylglycerophosphate + H2O => a phosphatidylglycerol + phosphate (EC 3.1.3.27; PGPPHOSPHA-RXN)
   enzyme: phosphatidylglycerophosphatase, encoded by Bradi2g52356
3. a CDP-diacylglycerol + a phosphatidylglycerol => a cardiolipin + CMP + H+ (EC 2.7.8.41; RXN-8141)
   enzyme: cardiolipin synthase, encoded by Bradi1g65950

Genes (3): Bradi2g52187, Bradi2g52356, Bradi1g65950

Identifier: PWY-5269
Pathway class: Cardiolipin Biosynthesis
Linked pathways: a CDP-diacylglycerol -> CDP-diacylglycerol biosynthesis I
Evidence in the reference record: computational

Summary (from the reference record of this pathway):
a cardiolipin is an anionic membrane phospholipid. Along with phosphatidylglycerol, the anionic lipids are important for the biogenesis and function of membranes. Cardiolipin is present in the plasma membrane of bacteria and in the mitochondrial membrane in eukaryotes. A main difference exists between bacterial and eukaryotic cardiolipin biosynthesis; In bacteria cardiolipin is formed by the condensation of two molecules of a phosphatidylglycerol, while in eukaryotes it is formed from one molecule of a CDP-diacylglycerol and one molecule of a phosphatidylglycerol. In all eukaryotes, cardiolipin biosynthesis occurs in the inner mitochondrial membrane [PMID 15811335]. In mung bean mitochondria, the phosphatidylglycerolphosphate phosphatase activity is much higher than the phosphatidylglycerolphosphate synthase activity, resulting in a quick turn over of phosphatidylglycerolphosphate to phosphatidylglycerol [PMID 12232283]. In fact, phosphatidylglycerolphosphate is not detected in mitochondrial membranes of mung beans. It is noteworthy that, in addition to being synthesized in mitochondria, phosphatidylglycerol may also be imported from the endoplasmic reticulum to serve as the cardiolipin precursor [PMID 12609031]. The reaction catalyzed by phosphatidylglycerolphosphate synthase is the rate-limiting step of cardiolipin biosynthesis.
